L-homocysteine biosynthesis in Streptomyces morookaense

Class: Amino-acid biosynthesis. Proteins placed by automatic annotation (unreviewed entries).

Sub-pathway: L-homocysteine from S-adenosyl-L-homocysteine
Step 1 of 1: adenosylhomocysteinase (EC 3.13.2.1). Genes: ahcY (HG542_11135, A0A7Y7B3B3), ahcY (HG542_21945, A0A7Y7E8S1)
  S-adenosyl-L-homocysteine + H2O = L-homocysteine + adenosine [RHEA:21708]
